Organism: Tropicimonas sediminicola. Proteins placed by automatic annotation (unreviewed entries).

Sub-pathway: (S)-dihydroorotate from bicarbonate
Step 1 of 3: carbamoyl-phosphate synthase (glutamine-hydrolyzing) (EC 6.3.5.5); glutaminase (EC 3.5.1.2). Genes: carA (SAMN05421757_102727, A0A239FL36)
  hydrogencarbonate + L-glutamine + 2 ATP + H2O = carbamoyl phosphate + L-glutamate + 2 ADP + phosphate + 2 H(+) [RHEA:18633]
  L-glutamine + H2O = L-glutamate + NH4(+) [RHEA:15889]
Step 1 of 3: carbamoyl-phosphate synthase (glutamine-hydrolyzing) (EC 6.3.5.5); carbamoyl-phosphate synthase (ammonia) (EC 6.3.4.16). Genes: carB (SAMN05421757_111119, A0A239LW78)
  hydrogencarbonate + L-glutamine + 2 ATP + H2O = carbamoyl phosphate + L-glutamate + 2 ADP + phosphate + 2 H(+) [RHEA:18633]
  hydrogencarbonate + NH4(+) + 2 ATP = carbamoyl phosphate + 2 ADP + phosphate + 2 H(+) [RHEA:18029]
Step 2 of 3: aspartate carbamoyltransferase (EC 2.1.3.2). Genes: pyrB (SAMN05421757_10189, A0A239C4B7)
  carbamoyl phosphate + L-aspartate = N-carbamoyl-L-aspartate + phosphate + H(+) [RHEA:20013]
Step 3 of 3: dihydroorotase (EC 3.5.2.3). Genes: pyrC (SAMN05421757_101719, A0A239DB83)
  (S)-dihydroorotate + H2O = N-carbamoyl-L-aspartate + H(+) [RHEA:24296]

Sub-pathway: orotate from (S)-dihydroorotate (quinone route)
Step 1 of 1: dihydroorotate dehydrogenase (quinone) (EC 1.3.5.2). Genes: SAMN05421757_1146 (A0A239M916)
  (S)-dihydroorotate + a quinone = orotate + a quinol [RHEA:30187]

Sub-pathway: UMP from orotate
Step 1 of 2: orotate phosphoribosyltransferase (EC 2.4.2.10). Genes: pyrE (SAMN05421757_101717, A0A239D9N4)
  orotidine 5'-phosphate + diphosphate = orotate + 5-phospho-alpha-D-ribose 1-diphosphate [RHEA:10380]
Step 2 of 2: orotidine-5'-phosphate decarboxylase (EC 4.1.1.23). Genes: pyrF (SAMN05421757_105355, A0A239JLX1)
  orotidine 5'-phosphate + H(+) = UMP + CO2 [RHEA:11596]

Pathway: UMP biosynthesis via de novo pathway (pyrimidine metabolism) in Tropicimonas sediminicola.
